ecModel_batch_curated (Yeast-Species-GEMs, ec_Lachancea_thermotolerans_GEM), a genome-scale metabolic model of Lachancea thermotolerans: subsystems with one or two reactions

Cell cycle - yeast
- FMN + H2O → phosphate + riboflavin in the extracellular. acid phosphatase (secreted) (EC 3.1.3.2), encoded by PHO5 [YBR093C] or PHO11 [YAR071W] or PHO3 [YBR092C] or PHO12 [YHR215W].

Atrazine degradation
- ATP + bicarbonate + urea → ADP + H+ + phosphate + urea-1-carboxylic acid in the cytoplasm. urea carboxylase (EC 3.5.1.54, 6.3.4.6), encoded by DUR1,2 [C5DIF3_LACTC].
- 3 H+ + H2O + urea-1-carboxylic acid → 2 ammonium + 2 carbon dioxide in the cytoplasm. allophanate hydrolase (EC 3.5.1.54, 6.3.4.6), encoded by DUR1,2 [C5DIF3_LACTC].

Various types of N-glycan biosynthesis
- beta-D-mannosyldiacetylchitobiosyldiphosphodolichol + GDP-alpha-D-mannose → alpha-D-mannosyl-beta-D-mannosyldiacetylchitobiosyldiphosphodolichol + GDP + H+ in the Golgi. alpha 1,2-mannosyltransferase (EC 2.4.1.-), encoded by KTR3 [C5DIF6_LACTC] or KRE2 [C5DID8_LACTC] or YUR1 [C5DKK9_LACTC] or KTR2 [YKR061W] or KTR5 [C5DMQ1_LACTC] or KTR1 [C5DMD4_LACTC].
- GDP-alpha-D-mannose + N,N'-diacetylchitobiosyldiphosphodolichol → beta-D-mannosyldiacetylchitobiosyldiphosphodolichol + GDP in the cytoplasm. beta-1,4 mannosyltransferase (EC 2.4.1.142), encoded by ALG1 [C5DL74_LACTC].

Other types of O-glycan biosynthesis
- beta-D-mannosyldiacetylchitobiosyldiphosphodolichol + GDP-alpha-D-mannose → alpha-D-mannosyl-beta-D-mannosyldiacetylchitobiosyldiphosphodolichol + GDP + H+ in the Golgi. alpha 1,2-mannosyltransferase (EC 2.4.1.-), encoded by KTR3 [C5DIF6_LACTC] or KRE2 [C5DID8_LACTC] or YUR1 [C5DKK9_LACTC] or KTR2 [YKR061W] or KTR5 [C5DMQ1_LACTC] or KTR1 [C5DMD4_LACTC].
- dolichyl D-mannosyl phosphate → dolichyl phosphate + H+ + mannan in the endoplasmic reticulum. dolichyl-phosphate-mannose--protein mannosyltransferase (EC 2.4.1.109), encoded by (PMT2 [YAL023C] and PMT1 [C5DL60_LACTC]) or PMT5 [YDL093W] or PMT4 [C5DFR6_LACTC] or PMT3 [YOR321W].

Mannose type O-glycan biosynthesis
- dolichyl D-mannosyl phosphate → dolichyl phosphate + H+ + mannan in the endoplasmic reticulum. dolichyl-phosphate-mannose--protein mannosyltransferase (EC 2.4.1.109), encoded by (PMT2 [YAL023C] and PMT1 [C5DL60_LACTC]) or PMT5 [YDL093W] or PMT4 [C5DFR6_LACTC] or PMT3 [YOR321W].

Carbapenem biosynthesis
- ATP + L-glutamate → ADP + L-gamma-glutamyl phosphate in the cytoplasm. glutamate 5-kinase (EC 2.7.2.11), encoded by PRO1 [C5DM50_LACTC].
- H+ + L-gamma-glutamyl phosphate + NADPH → L-glutamic 5-semialdehyde + NADP(+) + phosphate in the cytoplasm. glutamate-5-semialdehyde dehydrogenase (EC 1.2.1.41), encoded by PRO2 [C5DG37_LACTC].

Taurine and hypotaurine metabolism
- H+ + L-glutamate + 4.6874e-06 prot_C5DIP3 → carbon dioxide + gamma-aminobutyrate in the cytoplasm. glutamate decarboxylase (No1), encoded by GAD1 [C5DIP3_LACTC].
- H2O + L-glutamate + NAD + 1.1574e-05 prot_C5DD00 → 2-oxoglutarate + ammonium + H+ + NADH in the cytoplasm. glutamate dehydrogenase (NAD) (No1), encoded by GDH2 [C5DD00_LACTC].